Pathway: Spliceosome - Magallana gigas (Pacific oyster)
KEGG pathway crg03040
Organism: Magallana gigas (Pacific oyster) (Eukaryotes > Animals > other Protostomes > Mollusks)
Projected from a reference pathway through KEGG orthologs, so not all of it need apply to this organism.
Class: Genetic Information Processing > Transcription

[Genes]
105322484: heat shock protein 68-like [K03283]
105334234: heat shock protein 70 B2 [K03283]
105334510: heat shock protein 68 [K03283]
105348304: heat shock protein 68 [K03283]
105348305: heat shock protein 68-like [K03283]
117680673: heat shock protein 68-like [K03283]
117684541: heat shock protein 68-like [K03283]
117686547: LOW QUALITY PROTEIN: heat shock 70 kDa protein cognate 4-like [K03283]
105329185: SNW domain-containing protein 1 [K06063]
105321607: peptidyl-prolyl cis-trans isomerase E isoform X1 [K09564; EC 5.2.1.8]
105322856: peptidyl-prolyl cis-trans isomerase H [K09567; EC 5.2.1.8]
105343163: pre-mRNA-processing factor 19 [K10599; EC 2.3.2.27]
117689257: uncharacterized protein LOC117689257 [K10599; EC 2.3.2.27]
105349132: small nuclear ribonucleoprotein D1 [K11087]
105322216: U1 small nuclear ribonucleoprotein A [K11091]
105324065: U2 small nuclear ribonucleoprotein A' [K11092]
105318287: U1 small nuclear ribonucleoprotein 70kDa [K11093]
105330935: U1 small nuclear ribonucleoprotein C [K11095]
105346162: small nuclear ribonucleoprotein D2 [K11096]
105347083: small nuclear ribonucleoprotein E [K11097]
105328191: small nuclear ribonucleoprotein F [K11098]
105346836: small nuclear ribonucleoprotein G [K11099]
105322157: U4/U6.U5 tri-snRNP-associated protein 1 [K11984]
105330850: U6 snRNA-associated Sm-like protein LSm2 [K12621]
105323611: U6 snRNA-associated Sm-like protein LSm3 [K12622]
105348485: U6 snRNA-associated Sm-like protein LSm4 [K12623]
105321817: U6 snRNA-associated Sm-like protein LSm5 [K12624]
105322958: U6 snRNA-associated Sm-like protein LSm6 [K12625]
105334675: U6 snRNA-associated Sm-like protein LSm7 [K12626]
105328405: U6 snRNA-associated Sm-like protein LSm8 [K12627]
105343416: U4/U6 small nuclear ribonucleoprotein PRP4 [K12662]
105329939: peptidyl-prolyl cis-trans isomerase-like 1 [K12733; EC 5.2.1.8]
105345480: probable ATP-dependent RNA helicase DDX46 [K12811; EC 5.6.2.7]
105319208: spliceosome RNA helicase DDX39B [K12812; EC 5.6.2.7]
105319209: spliceosome RNA helicase DDX39B [K12812; EC 5.6.2.7]
105339474: pre-mRNA-splicing factor ATP-dependent RNA helicase DHX16 [K12813; EC 5.6.2.6]
105324894: pre-mRNA-splicing factor ATP-dependent RNA helicase PRP16 [K12815; EC 5.6.2.6]
105339258: pre-mRNA-splicing factor ATP-dependent RNA helicase PRP16 [K12815; EC 5.6.2.6]
105337060: pre-mRNA-processing factor 17 [K12816]
105320893: pre-mRNA-splicing factor 18 [K12817]
105325358: ATP-dependent RNA helicase DEAH12, chloroplastic [K12818; EC 5.6.2.6]
105326740: ATP-dependent RNA helicase DHX8 [K12818; EC 5.6.2.6]
105344246: ATP-dependent RNA helicase DEAH12, chloroplastic isoform X1 [K12818; EC 5.6.2.6]
109617603: uncharacterized protein [K12818; EC 5.6.2.6]
105330483: pre-mRNA-processing factor SLU7 [K12819]
105330684: putative pre-mRNA-splicing factor ATP-dependent RNA helicase PRP1 [K12820; EC 5.6.2.6]
105340762: pre-mRNA-processing factor 40 [K12821]
105318129: RNA-binding protein 25 [K12822]
105333818: ATP-dependent RNA helicase dbp2 [K12823; EC 5.6.2.7]
105340428: DEAD-box ATP-dependent RNA helicase 20-like [K12823; EC 5.6.2.7]
105322652: transcription elongation regulator 1 [K12824]
105347185: splicing factor 3A subunit 1 [K12825]
105337617: splicing factor 3A subunit 2 [K12826]
105333111: splicing factor 3B subunit 1 isoform X1 [K12828]
105319620: splicing factor 3B subunit 2 [K12829]
105344728: splicing factor 3B subunit 3 [K12830]
105328114: splicing factor 3B subunit 4 [K12831]
105320833: pre-mRNA branch site protein p14 [K12833]
105339188: PHD finger-like domain-containing protein 5A [K12834]
105317874: ATP-dependent RNA helicase DDX42 isoform X1 [K12835; EC 5.6.2.7]
105320956: splicing factor U2AF 35 kDa subunit [K12836]
105335780: splicing factor U2AF 65 kDa subunit [K12837]
105318988: poly(U)-binding-splicing factor PUF60 [K12838]
105347375: survival of motor neuron-related-splicing factor 30 [K12839]
105348084: calcium homeostasis endoplasmic reticulum protein [K12841]
105322600: U2-associated protein SR140 [K12842]
105340246: U4/U6 small nuclear ribonucleoprotein PRP3 [K12843]
105332589: U4/U6 small nuclear ribonucleoprotein Prp31 [K12844]
105348805: U4/U6 small nuclear ribonucleoprotein SNU13 [K12845]
105337188: U4/U6.U5 tri-snRNP-associated protein 2 [K12847]
105325235: U4/U6.U5 tri-snRNP component SNU23 [K12848]
105338772: pre-mRNA-splicing factor 38A [K12849]
105335725: pre-mRNA-splicing factor 38B [K12850]
105321022: 116 kDa U5 small nuclear ribonucleoprotein component [K12852]
105317885: U5 small nuclear ribonucleoprotein 200 kDa helicase [K12854; EC 5.6.2.6]
109617927: pre-mRNA-processing factor 6 [K12855]
105332548: pre-mRNA-processing factor 8 [K12856]
105327775: Prp8 binding protein [K12857]
105336187: probable ATP-dependent RNA helicase DDX23 [K12858; EC 5.6.2.7]
105334527: cell division cycle 5-like protein [K12860]
105321821: pre-mRNA-splicing factor SPF27 [K12861]
105334692: pleiotropic regulator 1 [K12862]
105317596: protein CWC15 [K12863]
105345286: beta-catenin-like protein 1 [K12864]
105317098: polyglutamine-binding protein 1 [K12865]
105340745: WW domain-binding protein 11 [K12866]
105337236: pre-mRNA-splicing factor SYF1 [K12867]
105320107: crooked neck-like protein 1 [K12869]
105318804: pre-mRNA-splicing factor ISY1 [K12870]
105321876: coiled-coil domain-containing protein 12 [K12871]
105347056: pre-mRNA-splicing factor RBM22/SLT11 [K12872]
105331507: bud site selection protein 31 [K12873]
105318605: intron-binding protein aquarius [K12874]
105348755: RNA-binding protein 8A [K12876]
105337940: protein mago nashi homolog 2 [K12877]
105338779: THO complex subunit 1 [K12878]
105330153: THO complex subunit 2 [K12879]
105345709: THO complex subunit 3 [K12880]
105322560: THO complex subunit 4 [K12881]
105318090: nuclear cap-binding protein subunit 1 [K12882]
105323733: nuclear cap-binding protein subunit 2 [K12883]
105341528: heterogeneous nuclear ribonucleoprotein C1/C2 [K12884]
105346945: heterogeneous nuclear ribonucleoprotein K [K12886]
105317795: serine/arginine-rich splicing factor 2/8 [K12891]
105326999: serine/arginine-rich splicing factor 6 isoform X3 [K12893]
105342400: serine/arginine-rich splicing factor 4 [K12893]
105320117: probable splicing factor, arginine/serine-rich 6 isoform X2 [K12896]
105328352: serine/arginine-rich splicing factor 7 [K12896]
105339081: transformer-2 protein [K12897]
105335655: eukaryotic initiation factor 4A-III [K13025; EC 5.6.2.7]
105320681: splicing factor 1 [K13095]
105342341: G patch domain and KOW motifs-containing protein [K13101]
105320480: pre-mRNA-splicing factor CWC26 [K13106]
105339380: RNA-binding motif protein, X-linked 2 [K13107]
105332689: THO complex subunit 5 homolog isoform X1 [K13174]
105346723: THO complex subunit 6 homolog [K13175]
105342267: THO complex subunit 7 homolog [K13176]
117681926: U2 spliceosomal RNA [K14277]
136270361: U5 spliceosomal RNA [K14279]
136270365: U5 spliceosomal RNA [K14279]
136270369: U5 spliceosomal RNA [K14279]
136270370: U5 spliceosomal RNA [K14279]
136270375: U5 spliceosomal RNA [K14279]
136270387: U5 spliceosomal RNA [K14279]
136270402: U5 spliceosomal RNA [K14279]
136270408: U5 spliceosomal RNA [K14279]
136270419: U5 spliceosomal RNA [K14279]
136270425: U5 spliceosomal RNA [K14279]
136270427: U5 spliceosomal RNA [K14279]
136270434: U5 spliceosomal RNA [K14279]
136270436: U5 spliceosomal RNA [K14279]
136270437: U5 spliceosomal RNA [K14279]
136270442: U5 spliceosomal RNA [K14279]
136270443: U5 spliceosomal RNA [K14279]
136270445: U5 spliceosomal RNA [K14279]
136270448: U5 spliceosomal RNA [K14279]
136270453: U5 spliceosomal RNA [K14279]
136270459: U5 spliceosomal RNA [K14279]
136270461: U5 spliceosomal RNA [K14279]
117683333: U6 spliceosomal RNA [K14280]
105345158: trichohyalin isoform X1 [K14323]
105325683: pre-mRNA-splicing factor CWC25 [K28450]
117691115: splicing factor YJU2 [K28527]
